# Butanoate metabolism - Marinomonas sp. MWYL1
KEGG pathway mmw00650
Organism: Marinomonas sp. MWYL1 (Prokaryotes > Bacteria > other Gammaproteobacteria > Marinomonas)
The steps and any description are KEGG's general ones. This genome's genes are matched to them by orthology.
Class: Metabolism > Carbohydrate metabolism

GABA (gamma-Aminobutyrate) shunt (module M00027, partly present)
1) L-Glutamate => 4-Aminobutanoate. Reaction R00261. No gene is listed for this step.
2) 4-Aminobutanoate <=> Succinate semialdehyde. 4-Aminobutanoate + 2-Oxoglutarate <=> Succinate semialdehyde + L-Glutamate (R01648, EC 2.6.1.19). Catalysed by 4-aminobutyrate aminotransferase / (S)-3-amino-2-methylpropionate transaminase / 5-aminovalerate transaminase: Mmwyl1_0047.
3) Succinate semialdehyde => Succinate. Succinate semialdehyde + NAD+ + H2O <=> Succinate + NADH + H+ (R00713, EC 1.2.1.16). Catalysed by succinate-semialdehyde dehydrogenase / glutarate-semialdehyde dehydrogenase: Mmwyl1_0048, Mmwyl1_0173, Mmwyl1_0496, Mmwyl1_0517, Mmwyl1_1971, Mmwyl1_2457, Mmwyl1_2474, Mmwyl1_3067, Mmwyl1_3193, Mmwyl1_4421. Alternatively: Succinate semialdehyde + NADP+ + H2O <=> Succinate + NADPH + H+ (R00714, EC 1.2.1.16, 1.2.1.79). Catalysed by succinate-semialdehyde dehydrogenase / glutarate-semialdehyde dehydrogenase: Mmwyl1_0048, Mmwyl1_0173, Mmwyl1_0496, Mmwyl1_0517, Mmwyl1_1971, Mmwyl1_2457, Mmwyl1_2474, Mmwyl1_3067, Mmwyl1_3193, Mmwyl1_4421.

Further reactions
* Acetyl-CoA <=> Acetoacetyl-CoA. 2 Acetyl-CoA <=> CoA + Acetoacetyl-CoA (R00238, EC 2.3.1.9). Catalysed by acetyl-CoA C-acetyltransferase: Mmwyl1_3053, Mmwyl1_4182.
* (S)-3-Hydroxy-3-methylglutaryl-CoA => Acetoacetate + Acetyl-CoA. (S)-3-Hydroxy-3-methylglutaryl-CoA <=> Acetyl-CoA + Acetoacetate (R01360, EC 4.1.3.4). Catalysed by hydroxymethylglutaryl-CoA lyase: Mmwyl1_1472.
* Acetoacetate <=> Acetoacetyl-CoA. Succinyl-CoA + Acetoacetate <=> Succinate + Acetoacetyl-CoA (R00410, EC 2.8.3.5). Catalysed by 3-oxoacid CoA-transferase subunit A: Mmwyl1_3055; 3-oxoacid CoA-transferase subunit B: Mmwyl1_3054.
* Acetoacetate => Acetoacetyl-CoA. ATP + Acetoacetate + CoA <=> AMP + Diphosphate + Acetoacetyl-CoA (R01357, EC 6.2.1.16). Catalysed by acetoacetyl-CoA synthetase: Mmwyl1_4181.
* Succinate <=> Fumarate. Quinone + Succinate <=> Hydroquinone + Fumarate (R02164, EC 1.3.5.1). Catalysed by succinate dehydrogenase flavoprotein subunit: Mmwyl1_2802; succinate dehydrogenase iron-sulfur subunit: Mmwyl1_2801; succinate dehydrogenase cytochrome b subunit: Mmwyl1_2804; succinate dehydrogenase membrane anchor subunit: Mmwyl1_2803.
* (R)-Malate <=> Pyruvate. (R)-Malate + NAD+ <=> Pyruvate + CO2 + NADH + H+ (R00215, EC 1.1.1.83). Catalysed by tartrate dehydrogenase/decarboxylase / D-malate dehydrogenase: Mmwyl1_3080.
* Pyruvate => (S)-2-Acetolactate. (S)-2-Acetolactate + CO2 <=> 2 Pyruvate (R00226, EC 2.2.1.6). Catalysed by acetolactate synthase I/II/III large subunit: Mmwyl1_1319; acetolactate synthase I/III small subunit: Mmwyl1_1320.
* (R)-Acetoin <=> (R,R)-Butane-2,3-diol. (R,R)-Butane-2,3-diol + NAD+ <=> (R)-Acetoin + NADH + H+ (R02946, EC 1.1.1.4). Catalysed by (R,R)-butanediol dehydrogenase / meso-butanediol dehydrogenase / diacetyl reductase: Mmwyl1_2069.
* Diacetyl => (R)-Acetoin. (R)-Acetoin + NAD+ <=> Diacetyl + NADH + H+ (R02855, EC 1.1.1.303). Catalysed by (R,R)-butanediol dehydrogenase / meso-butanediol dehydrogenase / diacetyl reductase: Mmwyl1_2069.
* Butanal => Butanoyl-CoA. Butanal + CoA + NAD+ <=> Butanoyl-CoA + NADH + H+ (R01172, EC 1.2.1.10, 1.2.1.87). Catalysed by acetaldehyde/propanal dehydrogenase: Mmwyl1_3802.
* Crotonoyl-CoA => Butanoyl-CoA. Butanoyl-CoA + NAD+ <=> Crotonoyl-CoA + NADH + H+ (R01171, EC 1.3.1.44). Catalysed by enoyl-[acyl-carrier protein] reductase / trans-2-enoyl-CoA reductase (NAD+): Mmwyl1_2865.
* Crotonoyl-CoA <=> (S)-3-Hydroxybutanoyl-CoA. (S)-3-Hydroxybutanoyl-CoA <=> Crotonoyl-CoA + H2O (R03026, EC 4.2.1.17). Catalysed by enoyl-CoA hydratase: Mmwyl1_3101; 3-hydroxyacyl-CoA dehydrogenase / enoyl-CoA hydratase / 3-hydroxybutyryl-CoA epimerase / enoyl-CoA isomerase: Mmwyl1_1578.
* (S)-3-Hydroxybutanoyl-CoA <=> Acetoacetyl-CoA. (S)-3-Hydroxybutanoyl-CoA + NAD+ <=> Acetoacetyl-CoA + NADH + H+ (R01975, EC 1.1.1.35). Catalysed by 3-hydroxyacyl-CoA dehydrogenase / enoyl-CoA hydratase / 3-hydroxybutyryl-CoA epimerase / enoyl-CoA isomerase: Mmwyl1_1578.
* (S)-3-Hydroxybutanoyl-CoA <=> Acetoacetyl-CoA. (S)-3-Hydroxybutanoyl-CoA + NADP+ <=> Acetoacetyl-CoA + NADPH + H+ (R01976, EC 1.1.1.157). Catalysed by 3-hydroxybutyryl-CoA dehydrogenase: Mmwyl1_3099.
* (S)-3-Hydroxybutanoyl-CoA <=> (R)-3-Hydroxybutanoyl-CoA (R03276, EC 5.1.2.3). Catalysed by 3-hydroxyacyl-CoA dehydrogenase / enoyl-CoA hydratase / 3-hydroxybutyryl-CoA epimerase / enoyl-CoA isomerase: Mmwyl1_1578.
* (R)-3-Hydroxybutanoyl-CoA <=> Crotonoyl-CoA. (R)-3-Hydroxybutanoyl-CoA <=> Crotonoyl-CoA + H2O (R03027, EC 4.2.1.55). Catalysed by 3-hydroxybutyryl-CoA dehydratase: Mmwyl1_2239.
* 2-Hydroxyglutarate <=> 2-Hydroxyglutaryl-CoA. Acetyl-CoA + 2-Hydroxyglutarate <=> Acetate + 2-Hydroxyglutaryl-CoA (R04000, EC 2.8.3.12). Catalysed by glutaconate CoA-transferase, subunit A: Mmwyl1_3046; glutaconate CoA-transferase, subunit B: Mmwyl1_3047.
* Glutaconyl-1-CoA => Crotonoyl-CoA. Glutaconyl-1-CoA <=> Crotonoyl-CoA + CO2 (R03028, EC 1.3.8.6, 7.2.4.5). Catalysed by carboxybiotin decarboxylase: Mmwyl1_3622.
* meso-2,3-Butanediol <=> (S)-Acetoin. meso-2,3-Butanediol + NAD+ <=> (S)-Acetoin + NADH + H+ (R10504, EC 1.1.1.-). Catalysed by (R,R)-butanediol dehydrogenase / meso-butanediol dehydrogenase / diacetyl reductase: Mmwyl1_2069.
